GTPBP10: predicted functional interactions
Reactome functional interaction network. Organism: Homo sapiens.

- GTPBP10 has a predicted functional interaction (classifier score) with MTG2 (0.92), SURF6 (0.91).